Clusters of the STRING functional association network
Organism: Kosakonia cowanii

Mixed, incl. MMPL family, and HlyD family secretion protein: APZ03600.1 (Multidrug efflux RND transporter permease subunit); BWI95_02740 (ACR family transporter); tolC (Outer membrane channel protein TolC); APZ05601.1 (Multidrug efflux RND transporter permease); acrA (Efflux transporter periplasmic adaptor subunit); APZ05715.1 (Hypothetical protein); APZ07648.1 (Copper-binding protein); APZ05716.1 (Heavy metal RND transporter); APZ05717.1 (Efflux transporter periplasmic adaptor subunit); APZ05718.1 (Cation transporter); acrZ (Multidrug efflux pump-associated protein, AcrZ family); macA (Macrolide transporter subunit MacA); macB (Macrolide ABC transporter permease/ATP-binding protein MacB); APZ06083.1 (LysR family transcriptional regulator); APZ07658.1 (Hypothetical protein); mdtN (Multidrug transporter subunit MdtN); APZ06085.1 (Multidrug transporter subunit MdtO); APZ06086.1 (Multidrug resistance transporter); APZ06592.1 (Transporter); mdtA (Multidrug transporter subunit MdtA); mdtB (Multidrug transporter subunit MdtB); mdtC (Multidrug transporter subunit MdtC); mdtD (Multidrug transporter subunit MdtD); baeS (Two-component system sensor histidine kinase BaeA); baeR (Two-component system response regulator BaeR); APZ07713.1 (Hypothetical protein); acrD (Aminoglycoside/multidrug transporter subunit AcrD)
Mixed, incl. MMPL family, and HlyD family secretion protein: APZ03600.1 (Multidrug efflux RND transporter permease subunit); BWI95_02740 (ACR family transporter); tolC (Outer membrane channel protein TolC); APZ05601.1 (Multidrug efflux RND transporter permease); acrA (Efflux transporter periplasmic adaptor subunit); APZ05715.1 (Hypothetical protein); APZ07648.1 (Copper-binding protein); APZ05716.1 (Heavy metal RND transporter); APZ05717.1 (Efflux transporter periplasmic adaptor subunit); APZ05718.1 (Cation transporter); acrZ (Multidrug efflux pump-associated protein, AcrZ family); macA (Macrolide transporter subunit MacA); macB (Macrolide ABC transporter permease/ATP-binding protein MacB); APZ06592.1 (Transporter); mdtA (Multidrug transporter subunit MdtA); mdtB (Multidrug transporter subunit MdtB); mdtC (Multidrug transporter subunit MdtC); mdtD (Multidrug transporter subunit MdtD); baeS (Two-component system sensor histidine kinase BaeA); baeR (Two-component system response regulator BaeR); APZ07713.1 (Hypothetical protein); acrD (Aminoglycoside/multidrug transporter subunit AcrD)
Mixed, incl. MMPL family, and Outer membrane efflux protein: APZ03600.1 (Multidrug efflux RND transporter permease subunit); BWI95_02740 (ACR family transporter); tolC (Outer membrane channel protein TolC); APZ05601.1 (Multidrug efflux RND transporter permease); acrA (Efflux transporter periplasmic adaptor subunit); APZ05715.1 (Hypothetical protein); APZ07648.1 (Copper-binding protein); APZ05716.1 (Heavy metal RND transporter); APZ05717.1 (Efflux transporter periplasmic adaptor subunit); APZ05718.1 (Cation transporter); acrZ (Multidrug efflux pump-associated protein, AcrZ family); macA (Macrolide transporter subunit MacA); macB (Macrolide ABC transporter permease/ATP-binding protein MacB); APZ06592.1 (Transporter); acrD (Aminoglycoside/multidrug transporter subunit AcrD)
Mixed, incl. MMPL family, and Outer membrane efflux protein: APZ03600.1 (Multidrug efflux RND transporter permease subunit); BWI95_02740 (ACR family transporter); tolC (Outer membrane channel protein TolC); APZ05601.1 (Multidrug efflux RND transporter permease); acrA (Efflux transporter periplasmic adaptor subunit); acrZ (Multidrug efflux pump-associated protein, AcrZ family); macA (Macrolide transporter subunit MacA); macB (Macrolide ABC transporter permease/ATP-binding protein MacB); APZ06592.1 (Transporter); acrD (Aminoglycoside/multidrug transporter subunit AcrD)
MMPL family, and Outer membrane efflux protein: APZ03600.1 (Multidrug efflux RND transporter permease subunit); tolC (Outer membrane channel protein TolC); APZ05601.1 (Multidrug efflux RND transporter permease); acrA (Efflux transporter periplasmic adaptor subunit); APZ06592.1 (Transporter)
Copper binding periplasmic protein CusF, and Copper ion transport: APZ05715.1 (Hypothetical protein); APZ07648.1 (Copper-binding protein); APZ05716.1 (Heavy metal RND transporter); APZ05717.1 (Efflux transporter periplasmic adaptor subunit); APZ05718.1 (Cation transporter)
Mixed, incl. MMPL family, and Biotin-lipoyl like: mdtA (Multidrug transporter subunit MdtA); mdtB (Multidrug transporter subunit MdtB); mdtC (Multidrug transporter subunit MdtC); mdtD (Multidrug transporter subunit MdtD); baeS (Two-component system sensor histidine kinase BaeA); baeR (Two-component system response regulator BaeR)
Mixed, incl. Palmitate, and Fusaric acid resistance protein-like: APZ06083.1 (LysR family transcriptional regulator); APZ07658.1 (Hypothetical protein); mdtN (Multidrug transporter subunit MdtN); APZ06085.1 (Multidrug transporter subunit MdtO); APZ06086.1 (Multidrug resistance transporter)
Mixed, incl. Sodium:sulfate symporter transmembrane region, and Cellular response to metal ion: mntS (Small protein MntS); mntR (Transcriptional regulator MntR); APZ05871.1 (Anion transporter); APZ05872.1 (Multidrug export protein EmrA); APZ05873.1 (EmrB/QacA family drug resistance transporter); APZ05874.1 (RND transporter); APZ05875.1 (Aldo/keto reductase)
Suppression of phagosomal maturation, and Barrel-sandwich domain of CusB or HlyD membrane-fusion: mprA (DNA-binding transcriptional repressor of microcin B17 synthesis and mu); emrA (Multidrug export protein EmrA); emrB (Multidrug efflux MFS transporter subunit EmrB); APZ06590.1 (MFS transporter); APZ06591.1 (Multidrug transporter EmrA); APZ06593.1 (Methyltransferase); APZ06801.1 (MFS transporter); emrB-2 (Multidrug MFS transporte); APZ06803.1 (HlyD family secretion protein); APZ06804.1 (MarR family transcriptional regulator); APZ06805.1 (Hypothetical protein); APZ07045.1 (MFS transporter); APZ07112.1 (Transcriptional regulator); APZ07113.1 (MFS transporter); APZ07707.1 (MFS transporter)
Mixed, incl. Helix_turn_helix multiple antibiotic resistance protein, and Xenobiotic export from cell: mprA (DNA-binding transcriptional repressor of microcin B17 synthesis and mu); emrA (Multidrug export protein EmrA); emrB (Multidrug efflux MFS transporter subunit EmrB); APZ06801.1 (MFS transporter); emrB-2 (Multidrug MFS transporte); APZ06803.1 (HlyD family secretion protein); APZ06804.1 (MarR family transcriptional regulator); APZ06805.1 (Hypothetical protein); APZ07045.1 (MFS transporter); APZ07707.1 (MFS transporter)
Mixed, incl. Barrel-sandwich domain of CusB or HlyD membrane-fusion, and Helix_turn_helix multiple antibiotic resistance protein: mprA (DNA-binding transcriptional repressor of microcin B17 synthesis and mu); emrA (Multidrug export protein EmrA); emrB (Multidrug efflux MFS transporter subunit EmrB); APZ07045.1 (MFS transporter); APZ07707.1 (MFS transporter)
Mixed, incl. Outer membrane efflux protein, and Helix_turn_helix multiple antibiotic resistance protein: APZ06801.1 (MFS transporter); emrB-2 (Multidrug MFS transporte); APZ06803.1 (HlyD family secretion protein); APZ06804.1 (MarR family transcriptional regulator); APZ06805.1 (Hypothetical protein)
Mixed, incl. Protein of unknown function (DUF1656), and Biotin-lipoyl like: APZ06184.1 (AraC family transcriptional regulator); APZ06185.1 (FUSC family protein); APZ06186.1 (DUF1656 domain-containing protein); APZ06187.1 (Efflux transporter periplasmic adaptor subunit); APZ06188.1 (Hypothetical protein)
Mixed, incl. Pilus, and Pili and flagellar-assembly chaperone, PapD N-terminal domain: APZ04075.1 (Adhesin); APZ04076.1 (Fimbrial assembly protein); APZ04077.1 (Fimbrial assembly protein); APZ04078.1 (Fimbrial protein); APZ04384.1 (Secretion protein HlyD); APZ04385.1 (Type I secretion system permease/ATPase); APZ04386.1 (Type I secretion system outer membrane protein); APZ04387.1 (Ig-like domain repeat protein); APZ04388.1 (Hypothetical protein); APZ07628.1 (Peptide transporter); fimA (Type-1 fimbrial protein subunit A); fimC (Fimbrial chaperone protein FimC); fimD (Fimbrial protein); fimH (Fimbrial adhesin FimH); fimF (Adhesin); APZ06026.1 (Hypothetical protein); APZ06027.1 (Hypothetical protein); APZ06028.1 (Hypothetical protein); APZ06029.1 (Hypothetical protein); APZ06030.1 (Hypothetical protein); APZ06031.1 (Hypothetical protein); APZ06032.1 (Fimbrial protein); APZ06384.1 (Mechanosensitive ion channel protein MscS); APZ07027.1 (Fimbrial protein); APZ07028.1 (Fimbrial assembly protein); APZ07029.1 (Sigma-fimbriae chaperone protein); APZ07702.1 (Fimbrial protein); APZ07030.1 (Polyketide synthase); APZ07123.1 (Hypothetical protein); APZ07124.1 (Cold-shock protein); APZ07125.1 (Hypothetical protein); APZ07126.1 (MFS transporter); APZ07453.1 (Hypothetical protein)
Mixed, incl. Pilus, and Pili and flagellar-assembly chaperone, PapD N-terminal domain: APZ04075.1 (Adhesin); APZ04076.1 (Fimbrial assembly protein); APZ04077.1 (Fimbrial assembly protein); APZ04078.1 (Fimbrial protein); APZ04384.1 (Secretion protein HlyD); APZ04385.1 (Type I secretion system permease/ATPase); APZ04386.1 (Type I secretion system outer membrane protein); APZ04387.1 (Ig-like domain repeat protein); APZ07628.1 (Peptide transporter); fimA (Type-1 fimbrial protein subunit A); fimC (Fimbrial chaperone protein FimC); fimD (Fimbrial protein); fimH (Fimbrial adhesin FimH); fimF (Adhesin); APZ06026.1 (Hypothetical protein); APZ06027.1 (Hypothetical protein); APZ06028.1 (Hypothetical protein); APZ06029.1 (Hypothetical protein); APZ06030.1 (Hypothetical protein); APZ06031.1 (Hypothetical protein); APZ06032.1 (Fimbrial protein); APZ07027.1 (Fimbrial protein); APZ07028.1 (Fimbrial assembly protein); APZ07029.1 (Sigma-fimbriae chaperone protein); APZ07702.1 (Fimbrial protein); APZ07030.1 (Polyketide synthase)
Mixed, incl. Pilus, and PapC C-terminal domain: APZ04075.1 (Adhesin); APZ04076.1 (Fimbrial assembly protein); APZ04077.1 (Fimbrial assembly protein); APZ04078.1 (Fimbrial protein); APZ04384.1 (Secretion protein HlyD); APZ04385.1 (Type I secretion system permease/ATPase); APZ04386.1 (Type I secretion system outer membrane protein); APZ04387.1 (Ig-like domain repeat protein); APZ07628.1 (Peptide transporter); fimA (Type-1 fimbrial protein subunit A); fimC (Fimbrial chaperone protein FimC); fimD (Fimbrial protein); fimH (Fimbrial adhesin FimH); fimF (Adhesin); APZ07027.1 (Fimbrial protein); APZ07028.1 (Fimbrial assembly protein); APZ07029.1 (Sigma-fimbriae chaperone protein); APZ07702.1 (Fimbrial protein); APZ07030.1 (Polyketide synthase)
Fimbrial protein, and PapC N-terminal domain: APZ04075.1 (Adhesin); APZ04076.1 (Fimbrial assembly protein); APZ04077.1 (Fimbrial assembly protein); APZ04078.1 (Fimbrial protein); APZ07628.1 (Peptide transporter); fimA (Type-1 fimbrial protein subunit A); fimC (Fimbrial chaperone protein FimC); fimD (Fimbrial protein); fimH (Fimbrial adhesin FimH); fimF (Adhesin)
Fimbrial protein, and Fimbrium biogenesis: fimA (Type-1 fimbrial protein subunit A); fimC (Fimbrial chaperone protein FimC); fimD (Fimbrial protein); fimH (Fimbrial adhesin FimH); fimF (Adhesin)
Fimbrial usher porin activity, and POTRA domain: APZ04075.1 (Adhesin); APZ04076.1 (Fimbrial assembly protein); APZ04077.1 (Fimbrial assembly protein); APZ04078.1 (Fimbrial protein); APZ07628.1 (Peptide transporter)
Spore Coat Protein U domain, and Fimbrium biogenesis: APZ07027.1 (Fimbrial protein); APZ07028.1 (Fimbrial assembly protein); APZ07029.1 (Sigma-fimbriae chaperone protein); APZ07702.1 (Fimbrial protein); APZ07030.1 (Polyketide synthase)
Protein folding chaperone, and Pilus: APZ06028.1 (Hypothetical protein); APZ06029.1 (Hypothetical protein); APZ06030.1 (Hypothetical protein); APZ06031.1 (Hypothetical protein); APZ06032.1 (Fimbrial protein)
Mostly uncharacterized, incl. Prokaryotic cytochrome b561, and Sigma factor: BWI95_00430 (Stationary phase inducible protein CsiE); APZ04472.1 (Hypothetical protein); APZ07582.1 (Hypothetical protein); APZ04475.1 (Hypothetical protein); APZ04476.1 (Fructose-1-phosphate/6-phosphogluconate phosphatase); nupG (MFS transporter); zapE (Hypothetical protein); APZ05126.1 (ABC transporter ATP-binding protein); APZ05127.1 (Hypothetical protein); APZ05128.1 (Hypothetical protein); APZ05939.1 (Lipoprotein); APZ05940.1 (N-acetylmuramoyl-L-alanine amidase); APZ05941.1 (Hypothetical protein); mdoG (Glucan biosynthesis protein G); mdoH (Glucan biosynthesis glucosyltransferase H); APZ06080.1 (Hypothetical protein); APZ06089.1 (Hypothetical protein); APZ06090.1 (Derived by automated computational analysis using gene prediction meth); APZ06204.1 (Hypothetical protein); APZ06205.1 (Hypothetical protein); APZ06206.1 (RNA polymerase subunit sigma-24); APZ06207.1 (Hypothetical protein); APZ06208.1 (Derived by automated computational analysis using gene prediction meth); APZ06491.1 (GNAT family N-acetyltransferase); APZ06530.1 (Hypothetical protein); APZ06531.1 (RNA polymerase subunit sigma-24); APZ06532.1 (Hypothetical protein); tehB (Tellurite resistance methyltransferase TehB); APZ06573.1 (Derived by automated computational analysis using gene prediction meth); APZ06574.1 (RNA polymerase subunit sigma-24); APZ06575.1 (Anti-sigma factor); APZ06576.1 (Ribosomal protein L7/L12-serine acetyltransferase); mdoD (Glucan biosynthesis protein D); APZ06578.1 (DUF1338 domain-containing protein); APZ06580.1 (ABC transporter substrate-binding protein); APZ06581.1 (Hypothetical protein); APZ06582.1 (Hypothetical protein); APZ06586.1 (MFS transporter); APZ07680.1 (B-type di-heme cytochrome with a major alpha-absorption peak at 561 nm); APZ06589.1 (Hypothetical protein); APZ06904.1 (Coenzyme A pyrophosphatase); APZ07418.1 (Magnesium transporter); APZ07419.1 (ASCH domain-containing protein)
Mixed, incl. Prokaryotic cytochrome b561, and Sigma factor: BWI95_00430 (Stationary phase inducible protein CsiE); APZ04472.1 (Hypothetical protein); APZ07582.1 (Hypothetical protein); APZ04475.1 (Hypothetical protein); APZ04476.1 (Fructose-1-phosphate/6-phosphogluconate phosphatase); nupG (MFS transporter); zapE (Hypothetical protein); APZ05126.1 (ABC transporter ATP-binding protein); APZ05127.1 (Hypothetical protein); APZ05128.1 (Hypothetical protein); APZ05939.1 (Lipoprotein); APZ05940.1 (N-acetylmuramoyl-L-alanine amidase); APZ05941.1 (Hypothetical protein); APZ06089.1 (Hypothetical protein); APZ06090.1 (Derived by automated computational analysis using gene prediction meth); APZ06204.1 (Hypothetical protein); APZ06205.1 (Hypothetical protein); APZ06206.1 (RNA polymerase subunit sigma-24); APZ06207.1 (Hypothetical protein); APZ06208.1 (Derived by automated computational analysis using gene prediction meth); APZ06491.1 (GNAT family N-acetyltransferase); APZ06530.1 (Hypothetical protein); APZ06531.1 (RNA polymerase subunit sigma-24); APZ06532.1 (Hypothetical protein); tehB (Tellurite resistance methyltransferase TehB); APZ06573.1 (Derived by automated computational analysis using gene prediction meth); APZ06574.1 (RNA polymerase subunit sigma-24); APZ06575.1 (Anti-sigma factor); APZ06586.1 (MFS transporter); APZ07680.1 (B-type di-heme cytochrome with a major alpha-absorption peak at 561 nm); APZ06589.1 (Hypothetical protein); APZ06904.1 (Coenzyme A pyrophosphatase); APZ07418.1 (Magnesium transporter); APZ07419.1 (ASCH domain-containing protein)
Mostly uncharacterized, incl. Ami_2, and Divalent cation transporter: BWI95_00430 (Stationary phase inducible protein CsiE); APZ04472.1 (Hypothetical protein); APZ07582.1 (Hypothetical protein); APZ04475.1 (Hypothetical protein); APZ04476.1 (Fructose-1-phosphate/6-phosphogluconate phosphatase); nupG (MFS transporter); APZ05126.1 (ABC transporter ATP-binding protein); APZ05127.1 (Hypothetical protein); APZ05128.1 (Hypothetical protein); APZ05939.1 (Lipoprotein); APZ05940.1 (N-acetylmuramoyl-L-alanine amidase); APZ05941.1 (Hypothetical protein); APZ06491.1 (GNAT family N-acetyltransferase); APZ06530.1 (Hypothetical protein); APZ06531.1 (RNA polymerase subunit sigma-24); APZ06532.1 (Hypothetical protein); APZ06589.1 (Hypothetical protein); APZ07418.1 (Magnesium transporter); APZ07419.1 (ASCH domain-containing protein)
Mostly uncharacterized, incl. Ami_2, and Divalent cation transporter: APZ05126.1 (ABC transporter ATP-binding protein); APZ05127.1 (Hypothetical protein); APZ05128.1 (Hypothetical protein); APZ05939.1 (Lipoprotein); APZ05940.1 (N-acetylmuramoyl-L-alanine amidase); APZ05941.1 (Hypothetical protein); APZ06530.1 (Hypothetical protein); APZ06531.1 (RNA polymerase subunit sigma-24); APZ06532.1 (Hypothetical protein); APZ07418.1 (Magnesium transporter); APZ07419.1 (ASCH domain-containing protein)
Mixed, incl. Ami_2, and Cellular lactam metabolic process: APZ05939.1 (Lipoprotein); APZ05940.1 (N-acetylmuramoyl-L-alanine amidase); APZ05941.1 (Hypothetical protein); APZ06530.1 (Hypothetical protein); APZ06531.1 (RNA polymerase subunit sigma-24); APZ06532.1 (Hypothetical protein)
Mixed, incl. DUF218 domain, and Disaccharide transport: BWI95_00430 (Stationary phase inducible protein CsiE); APZ04475.1 (Hypothetical protein); APZ04476.1 (Fructose-1-phosphate/6-phosphogluconate phosphatase); nupG (MFS transporter); APZ06491.1 (GNAT family N-acetyltransferase); APZ06589.1 (Hypothetical protein)
DNA replication, and Exonuclease domain in DNA-polymerase alpha and epsilon chain, ribonuclease T and other exonucleases: priA (Primosomal protein N); APZ03998.1 (DNA polymerase III subunit psi); dnaT (Primosomal protein DnaI); dnaC (DNA replication protein DnaC); APZ04094.1 (DNA polymerase III subunit chi); dnaB (Replicative DNA helicase); dnaG (DNA primase); APZ04996.1 (DNA polymerase III subunit beta); dnaQ (DNA polymerase III subunit epsilon); dnaX (DNA polymerase III subunit gamma/tau); APZ05735.1 (DNA polymerase III subunit delta); APZ05966.1 (Recombination factor protein RarA); APZ06131.1 (DNA polymerase III subunit delta); rnt (Ribonuclease T); APZ06647.1 (Helicase DnaB); APZ06986.1 (DNA polymerase III subunit theta); APZ06987.1 (Exodeoxyribonuclease X)
Mixed, incl. Prokaryotic cytochrome b561, and YceI-like domain: zapE (Hypothetical protein); APZ06089.1 (Hypothetical protein); APZ06090.1 (Derived by automated computational analysis using gene prediction meth); APZ06204.1 (Hypothetical protein); APZ06205.1 (Hypothetical protein); APZ06206.1 (RNA polymerase subunit sigma-24); APZ06207.1 (Hypothetical protein); APZ06208.1 (Derived by automated computational analysis using gene prediction meth); tehB (Tellurite resistance methyltransferase TehB); APZ06573.1 (Derived by automated computational analysis using gene prediction meth); APZ06574.1 (RNA polymerase subunit sigma-24); APZ06575.1 (Anti-sigma factor); APZ06586.1 (MFS transporter); APZ07680.1 (B-type di-heme cytochrome with a major alpha-absorption peak at 561 nm); APZ06904.1 (Coenzyme A pyrophosphatase)
Mixed, incl. Prokaryotic cytochrome b561, and Sigma-70, region 4: APZ06205.1 (Hypothetical protein); APZ06206.1 (RNA polymerase subunit sigma-24); APZ06207.1 (Hypothetical protein); APZ06208.1 (Derived by automated computational analysis using gene prediction meth); tehB (Tellurite resistance methyltransferase TehB); APZ06573.1 (Derived by automated computational analysis using gene prediction meth); APZ06574.1 (RNA polymerase subunit sigma-24); APZ06575.1 (Anti-sigma factor)
Periplasmic glucan biosynthesis protein, MdoG, and Protein of unknown function (DUF1375): mdoG (Glucan biosynthesis protein G); mdoH (Glucan biosynthesis glucosyltransferase H); APZ06080.1 (Hypothetical protein); APZ06576.1 (Ribosomal protein L7/L12-serine acetyltransferase); mdoD (Glucan biosynthesis protein D)
DNA polymerase III complex: APZ03998.1 (DNA polymerase III subunit psi); APZ04094.1 (DNA polymerase III subunit chi); APZ04996.1 (DNA polymerase III subunit beta); dnaX (DNA polymerase III subunit gamma/tau); APZ05735.1 (DNA polymerase III subunit delta); APZ06131.1 (DNA polymerase III subunit delta)
Mixed, incl. PQQ biosynthesis, and Peptidase family M3: APZ04146.1 (D-serine/D-alanine/glycine transporter); APZ04147.1 (Peptidylprolyl isomerase); APZ04154.1 (Hypothetical protein); APZ04155.1 (YjfP); bsmA (Bioflm peroxide resistance protein BsmA); APZ04157.1 (Hypothetical protein); pqqF (Coenzyme PQQ biosynthesis protein PqqF); pqqE (Pyrroloquinoline quinone biosynthesis protein PqqE); pqqD (Pyrroloquinoline quinone biosynthesis protein PqqD); pqqC (Pyrroloquinoline quinone biosynthesis protein C); pqqB (Pyrroloquinoline quinone biosynthesis protein B); pqqA (Coenzyme PQQ precursor peptide PqqA); APZ05186.1 (Peptidase); rlmJ (23S rRNA (adenine(2030)-N(6))-methyltransferase RlmJ); APZ05189.1 (Derived by automated computational analysis using gene prediction meth); rsmJ (16S rRNA (guanine(1516)-N(2))-methyltransferase); APZ07659.1 (Hydrolase); ydfZ (Selenoprotein YdfZ); APZ06421.1 (Dipeptidyl carboxypeptidase II); mpaA (Murein peptide amidase A); APZ06667.1 (L-Ala-D/L-Glu epimerase); tpx (Lipid hydroperoxide peroxidase); APZ06829.1 (Hypothetical protein)
Mixed, incl. PQQ biosynthesis, and Peptidase family M3: APZ04146.1 (D-serine/D-alanine/glycine transporter); APZ04147.1 (Peptidylprolyl isomerase); pqqF (Coenzyme PQQ biosynthesis protein PqqF); pqqE (Pyrroloquinoline quinone biosynthesis protein PqqE); pqqD (Pyrroloquinoline quinone biosynthesis protein PqqD); pqqC (Pyrroloquinoline quinone biosynthesis protein C); pqqB (Pyrroloquinoline quinone biosynthesis protein B); pqqA (Coenzyme PQQ precursor peptide PqqA); APZ05186.1 (Peptidase); rlmJ (23S rRNA (adenine(2030)-N(6))-methyltransferase RlmJ); APZ05189.1 (Derived by automated computational analysis using gene prediction meth); rsmJ (16S rRNA (guanine(1516)-N(2))-methyltransferase); APZ07659.1 (Hydrolase); ydfZ (Selenoprotein YdfZ); APZ06421.1 (Dipeptidyl carboxypeptidase II)
PQQ biosynthesis, and Peptidase family M3: pqqF (Coenzyme PQQ biosynthesis protein PqqF); pqqE (Pyrroloquinoline quinone biosynthesis protein PqqE); pqqD (Pyrroloquinoline quinone biosynthesis protein PqqD); pqqC (Pyrroloquinoline quinone biosynthesis protein C); pqqB (Pyrroloquinoline quinone biosynthesis protein B); pqqA (Coenzyme PQQ precursor peptide PqqA); APZ05186.1 (Peptidase); rlmJ (23S rRNA (adenine(2030)-N(6))-methyltransferase RlmJ); APZ05189.1 (Derived by automated computational analysis using gene prediction meth); rsmJ (16S rRNA (guanine(1516)-N(2))-methyltransferase)
Tricarboxylic acid biosynthetic process: pqqF (Coenzyme PQQ biosynthesis protein PqqF); pqqE (Pyrroloquinoline quinone biosynthesis protein PqqE); pqqD (Pyrroloquinoline quinone biosynthesis protein PqqD); pqqC (Pyrroloquinoline quinone biosynthesis protein C); pqqB (Pyrroloquinoline quinone biosynthesis protein B)
Mixed, incl. AhpC/TSA family, and Peptidase regulator activity: APZ04154.1 (Hypothetical protein); APZ04155.1 (YjfP); bsmA (Bioflm peroxide resistance protein BsmA); APZ04157.1 (Hypothetical protein); mpaA (Murein peptide amidase A); APZ06667.1 (L-Ala-D/L-Glu epimerase); tpx (Lipid hydroperoxide peroxidase); APZ06829.1 (Hypothetical protein)
Mixed, incl. Amino-acid betaine metabolic process, and SOS response: betA (Choline dehydrogenase); betB (Betaine-aldehyde dehydrogenase); betI (Transcriptional regulator BetI); APZ04068.1 (Proton-motive-force-driven choline transporter); BWI95_02795 (Hypothetical protein); APZ04163.1 (Choline transporter); APZ04164.1 (Hypothetical protein); APZ04289.1 (Hypothetical protein); dinF (MATE family efflux transporter DinF); lexA (Repressor LexA); APZ05222.1 (Hypothetical protein); APZ05223.1 (Hypothetical protein); hutX (Heme utilization carrier protein); APZ05948.1 (Hypothetical protein); yccS (TIGR01666 family membrane protein); APZ06017.1 (Hypothetical protein); APZ06093.1 (DNA damage-inducible protein I); APZ07682.1 (Hypothetical protein); APZ06935.1 (Hypothetical protein); APZ06936.1 (DNA polymerase V); APZ06937.1 (Phage tail protein); APZ06938.1 (Hypothetical protein); APZ06988.1 (Derived by automated computational analysis using gene prediction meth); APZ06990.1 (Secreted protein); APZ06991.1 (LexA family transcriptional regulator)
